UDP-alpha-D-glucuronate biosynthesis in Theobroma cacao

Class: Nucleotide-sugar biosynthesis. Proteins placed by automatic annotation (unreviewed entries).

Sub-pathway: UDP-alpha-D-glucuronate from UDP-alpha-D-glucose
Step 1 of 1: UDP-glucose 6-dehydrogenase (EC 1.1.1.22). Genes: TCM_011574 (A0A061EAW6), TCM_018716 (A0A061EMR7), TCM_014167 (A0A061FXK8)
  UDP-alpha-D-glucose + 2 NAD(+) + H2O = UDP-alpha-D-glucuronate + 2 NADH + 3 H(+) [RHEA:23596]
